Protein biosynthesis > translation initiation > Pre-Initiation Complex (PIC) module > eIF3 mRNA-to-PIC binding complex > component eIF3a
Vaccinium macrocarpon, MapMan bin assignment (PLAZA 5.0)

Identifier: 17.4.1.3.1
Parent bin: Protein biosynthesis > translation initiation > Pre-Initiation Complex (PIC) module > eIF3 mRNA-to-PIC binding complex

Genes assigned to this bin (1):
- vmacro06489
